EMBL GEMs Kushneria aurantia DSM 21353: genome-scale metabolic model of Kushneria aurantia DSM 21353
Built automatically with CarveMe from the RefSeq genome (Machado et al. 2018, PMID 30192979).

The model has 1918 reactions, 1341 metabolites and 912 genes. Metabolites by compartment: cytosol 852, periplasm 276, extracellular space 213.
The model file names no subsystems; reactions are grouped by the subsystem or pathway that their identifiers have in BiGG, VMH, KEGG or MetaCyc, so a group may be only a fragment of its pathway.

Subsystems (reactions, genes):
- Exchange and demand reactions: 210, 0
- Glycerophospholipid metabolism: 171, 22
- Transport, Inner Membrane: 170, 89
- Transport, Outer Membrane Porin: 161, 5
- Cofactor and Prosthetic Group Biosynthesis: 143, 127
- Cell Envelope Biosynthesis: 105, 44
- Nucleotide Salvage Pathway: 98, 63
- Alternate Carbon Metabolism: 95, 71
- Transport: 74, 100
- Transport, extracellular: 41, 32
- Membrane Lipid Metabolism: 36, 15
- Arginine and proline metabolism: 34, 32
- Lipopolysaccharide Biosynthesis / Recycling: 33, 24
- Oxidative Phosphorylation: 33, 49
- Murein Recycling: 32, 28
- Inorganic Ion Transport and Metabolism: 27, 30
- Transport, Outer Membrane: 24, 8
- Purine and Pyrimidine Biosynthesis: 23, 23
- Glycolysis / Gluconeogenesis: 20, 27
- Tyrosine, Tryptophan, and Phenylalanine Metabolism: 20, 22
- Lysine metabolism: 16, 8
- Valine, leucine, and isoleucine metabolism: 15, 13
- Histidine metabolism: 15, 21
- Pentose phosphate pathway: 14, 15
- Methionine Metabolism: 13, 11
- Citric Acid Cycle: 12, 16
- Cysteine Metabolism: 12, 17
- Threonine and Lysine Metabolism: 12, 14
- Folate Metabolism: 12, 11
- Murein Biosynthesis: 11, 6
- PHAs Metabolism: 10, 1
- Nitrogen metabolism: 10, 6
- Reactions with no subsystem: 10, 8
- Glycine and Serine Metabolism: 10, 12
- Pyruvate metabolism: 9, 11
- 4 hydroxyphenylacetate catabolism: 7, 5
- Alanine and Aspartate Metabolism: 7, 9
- Vitamins and Cofactor Biosynthesis: 6, 4
- Methylglyoxal Metabolism: 6, 9
- Glutamate metabolism: 6, 8
- Aromatic Compounds Degradation, B Ketoadipate pathway: 5, 2
- Anaplerotic Reactions: 5, 6
- Purine metabolism: 4, 2
- Aromatic Compound degradation: 4, 0
- Fatty Acid Metabolism: 4, 1
- NAD Metabolism: 4, 2
- Aromatic Acid Breakdown: 3, 5
- Tyrosine metabolism: 3, 1
- Lipids: 3, 1
- TCA cycle: 3, 3
- Glycerolipid metabolism: 3, 6
- Sulfur metabolism: 3, 2
- Amino acids and related molecules: 3, 2
- Starch and sucrose metabolism: 3, 3
- Nucleotide Metabolism: 3, 2
- Nucleotides: 3, 3
- Amino Acid Metabolism: 3, 4
- Pyrimidine metabolism: 3, 3
- Folate biosynthesis: 3, 2
- Pyrimidine catabolism: 3, 2
- Valine, leucine and isoleucine degradation: 3, 1
- Central Metabolism: 3, 4
- Glyoxylate and dicarboxylate metabolism: 3, 4
- Glyoxylate Metabolism: 3, 5
- Carbohydrates and related molecules: 3, 1
- Glycine, serine, alanine, and threonine metabolism: 3, 3
- Fatty Acid Degradation: 2, 1
- Redox Metabolism: 2, 2
- Glycine, serine and threonine metabolism: 2, 2
- Alternate Carbon and Nitrogen source, Amines and Polyamines Metabolism: 2, 2
- Butanoate metabolism: 2, 3
- Other Amino Acid Metabolism: 2, 2
- Transport, ABC system: 2, 5
- Riboflavin metabolism: 2, 4
- Energy Metabolism: 2, 0
- Glucan Metabolism: 2, 1
- Glutathione metabolism: 2, 2
- Fructose and mannose metabolism: 2, 2
- Biomass and maintenance functions: 2, 3
- Gluconeogenesis: 2, 2
- Respiration: 2, 2
- Pentose and glucuronate interconversions: 2, 1
- Xylan Metabolism: 2, 1
- Benzoate degradation: 1, 1
- Urea cycle and metabolism of amino groups: 1, 2
- Aminosugars metabolism: 1, 0
- Pyruvate Met: 1, 1
- IMP Biosynthesis: 1, 2
- Stickland Reaction: 1, 1
- Urea cycle/amino group metabolism: 1, 1
- Putative Transporters: 1, 1
- Membrane bioenergetics: 1, 0
- UTP/CTP de novo Synthesis: 1, 0
- Methane metabolism: 1, 3
- Galactose metabolism: 1, 0
- DGLU transport: 1, 0
- Terpenoid backbone biosynthesis: 1, 1
- Channel-type facilitator: 1, 6
- Laminarine Metabolism: 1, 1
- Polyprenyl Metabolism: 1, 1
- 1 2 Propanediol Catabolism: 1, 1
- Inositol Metabolism: 1, 1
- Nicotinate and nicotinamide metabolism: 1, 1
- Other: 1, 0
- Vitamin B6 metabolism: 1, 2
- Pyridoxine Metabolism: 1, 1
- Alternate Carbon source: 1, 0
- Secondary transporters: 1, 1
- Alanine, aspartate and glutamate metabolism: 1, 1
- Oxidoreduction of electron transfer metabolites: 1, 1
- SUCC transport: 1, 1
- Phosphate and sulfur: 1, 2
- Lipopolysaccharide biosynthesis: 1, 0
- Cofactor and Prosthetic Group Metabolism: 1, 2
- Thiamine metabolism: 1, 0
- Tryptophan metabolism: 1, 3
- Nucleotides and nucleic acids: 1, 2
- Aromatic Compounds Degradation, Toluene Pathway: 1, 0

Biomass reaction Biomass reaction: 0.000215957 10-Formyltetrahydrofolate + 0.497466 L-Alanine + 0.000215957 S-Adenosyl-L-methionine + 0.286451 L-Arginine + 0.233442 L-Asparagine + 0.233442 L-Aspartate + 52.4155 ATP + 0.00504062 Calcium + 0.00504062 Chloride + 0.000557809 Coenzyme A + 9.68419e-05 Co2+ + 0.129292 CTP + 0.000686609 Cu2+ + 0.0886878 L-Cysteine + 0.0253397 DATP + 0.0261638 DCTP + 0.0261638 DGTP + 0.0253397 DTTP + 0.000215957 Flavin adenine dinucleotide oxidized + 0.00650293 Fe2+ + 0.00756142 Fe3+ + 0.254849 L-Glutamine + 0.254849 L-Glutamate + 0.59329 Glycine + 0.208303 GTP + 47.0666 H2O + 0.0917461 L-Histidine + 0.281354 L-Isoleucine + 0.189029 Potassium + 0.436303 L-Leucine + 0.332324 L-Lysine + 0.148832 L-Methionine + 0.00840103 Magnesium + 0.000215957 5,10-Methylenetetrahydrofolate + 0.000669178 Mn2+ + 9.68419e-05 Menaquinol 8 + 0.00177318 Nicotinamide adenine dinucleotide + 0.000432883 Nicotinamide adenine dinucleotide phosphate + 0.179414 L-Phenylalanine + 0.214074 L-Proline + 0.000215957 Pyridoxal 5'-phosphate + 0.000215957 Riboflavin + 0.208977 L-Serine + 0.004201 Sulfate + 0.000215957 5,6,7,8-Tetrahydrofolate + 0.000215957 Thiamine diphosphate + 0.245675 L-Threonine + 0.0550478 L-Tryptophan + 0.133541 L-Tyrosine + 0.0968419 Undecaprenyl-diphospho-N-acetylmuramoyl-(N-acetylglucosamine)-L-ala-D-glu-meso-2,6-diaminopimeloyl-D-ala-D-ala + 0.139553 UTP + 0.409798 L-Valine + 0.000330231 Zinc => 52.2462 ADP + 52.2462 H+ + 52.242 Phosphate + 0.749462 Diphosphate